Translation factors in Saccharospirillum mangrovi HK-33

Genome GCF_003367315.1 (Gammaproteobacteria); 12 of 21 orthologous groups present.

- SUI1, Translation initiation factor 1 (eIF-1/SUI1) (COG0023): DW349_RS17230 (WP_108126590.1, 112 aa)
- TufA, Translation elongation factor EF-Tu, a GTPase (COG0050): DW349_RS02515 (WP_108127778.1, 397 aa)
- Pth, Peptidyl-tRNA hydrolase (COG0193; EC 3.1.1.29): DW349_RS10990 (WP_108125291.1, 195 aa)
- PrfA, Protein chain release factor RF1 (COG0216): DW349_RS06730 (WP_108124698.1, 360 aa)
- Efp, Translation elongation factor P (EF-P)/translation initiation factor 5A (eIF-5A) (COG0231): DW349_RS04060 (WP_108126256.1, 192 aa), DW349_RS12410 (WP_108125020.1, 188 aa)
- Tsf, Translation elongation factor EF-Ts (COG0264): DW349_RS05625 (WP_108126873.1, 288 aa)
- InfC, Translation initiation factor IF-3 (COG0290): DW349_RS07540 (WP_205323246.1, 165 aa)
- InfA, Translation initiation factor IF-1 (COG0361): DW349_RS09110 (WP_008043370.1, 72 aa)
- FusA, Translation elongation factor EF-G, a GTPase (COG0480): DW349_RS02575 (WP_108127766.1, 699 aa)
- InfB, Translation initiation factor IF-2, a GTPase (COG0532): DW349_RS04410 (WP_108126068.1, 864 aa)
- PrfB, Protein chain release factor PrfB (COG1186): DW349_RS07315 (WP_198650423.1, 364 aa), DW349_RS12485 (WP_108125005.1, 137 aa)
- PrfC, Peptide chain release factor RF-3 (COG4108): DW349_RS01325 (WP_108125880.1, 527 aa)
Not found in this genome: SUI2 (COG1093), GCD2 (COG1184), eRF1 (COG1503), GCD7 (COG1601), TIF6 (COG1976), EFB1 (COG2092), SelB (COG3276), TEF1 (COG5256), GCD11 (COG5257)
